# Alanine, aspartate and glutamate metabolism - Cucumis sativus (cucumber)
KEGG pathway csv00250
Organism: Cucumis sativus (cucumber) (Eukaryotes > Plants > Eudicots > Cucumber family)
The steps and any description are KEGG's general ones. This genome's genes are matched to them by orthology.
Class: Metabolism > Amino acid metabolism

GABA (gamma-Aminobutyrate) shunt (module M00027, complete in this genome)
(1) L-Glutamate => 4-Aminobutanoate. L-Glutamate <=> 4-Aminobutanoate + CO2 (R00261, EC 4.1.1.15). Catalysed by glutamate decarboxylase: 101208026, 101210903, 101214676, 101216119.
(2) 4-Aminobutanoate <=> Succinate semialdehyde. 4-Aminobutanoate + Pyruvate <=> Succinate semialdehyde + L-Alanine (R10178, EC 2.6.1.96). Catalysed by 4-aminobutyrate---pyruvate transaminase: 101211530, 101219660, 101220932.
(3) Succinate semialdehyde => Succinate. Succinate semialdehyde + NAD+ + H2O <=> Succinate + NADH + H+ (R00713, EC 1.2.1.24). Catalysed by succinate-semialdehyde dehydrogenase, mitochondrial: 101217352.

Further reactions
L-Glutamate <=> Ammonia + 2-Oxoglutarate. L-Glutamate + NAD+ + H2O <=> 2-Oxoglutarate + Ammonia + NADH + H+ (R00243, EC 1.4.1.3). Catalysed by glutamate dehydrogenase (NAD(P)+): 101202786, 101218466, 101221948.
L-Glutamine + 2-Oxoglutarate => L-Glutamate. 2 L-Glutamate + NAD+ <=> L-Glutamine + 2-Oxoglutarate + NADH + H+ (R00093, EC 1.4.1.14). Catalysed by glutamate synthase (NADH): 101213224.
L-Glutamate <=> Ammonia + 2-Oxoglutarate. L-Glutamate + NADP+ + H2O <=> 2-Oxoglutarate + Ammonia + NADPH + H+ (R00248, EC 1.4.1.3, 1.4.1.4). Catalysed by glutamate dehydrogenase (NAD(P)+): 101202786, 101218466, 101221948; glutamate dehydrogenase (NADP+): 101207765.
L-Glutamate => L-Glutamine. ATP + L-Glutamate + Ammonia <=> ADP + Orthophosphate + L-Glutamine (R00253, EC 6.3.1.2). Catalysed by glutamine synthetase: 101204471, 101212441, 101213413, 101215515, GS1 (101221473).
L-Glutamine => Ammonia + L-Glutamate. L-Glutamine + H2O <=> L-Glutamate + Ammonia (R00256, EC 6.3.5.5). Catalysed by carbamoyl-phosphate synthase large subunit: 101218056; carbamoyl-phosphate synthase small subunit: 101222857.
L-Glutamine => Carbamoyl phosphate. 2 ATP + L-Glutamine + HCO3- + H2O <=> 2 ADP + Orthophosphate + L-Glutamate + Carbamoyl phosphate (R00575, EC 6.3.5.5). Catalysed by carbamoyl-phosphate synthase large subunit: 101218056; carbamoyl-phosphate synthase small subunit: 101222857.
2-Oxoglutaramate => 2-Oxoglutarate. 2-Oxoglutaramate + H2O <=> 2-Oxoglutarate + Ammonia (R00269, EC 3.5.1.3). Catalysed by omega-amidase: 101213917.
L-Glutamine => D-Glucosamine 6-phosphate. L-Glutamine + D-Fructose 6-phosphate <=> L-Glutamate + D-Glucosamine 6-phosphate (R00768, EC 2.6.1.16). Catalysed by glutamine---fructose-6-phosphate transaminase (isomerizing): 101222628.
L-Glutamine => 5-Phosphoribosylamine. 5-Phosphoribosylamine + Diphosphate + L-Glutamate <=> L-Glutamine + 5-Phospho-alpha-D-ribose 1-diphosphate + H2O (R01072, EC 2.4.2.14). Catalysed by amidophosphoribosyltransferase: 101203840.
(S)-1-Pyrroline-5-carboxylate <=> L-Glutamate. (S)-1-Pyrroline-5-carboxylate + NAD+ + 2 H2O <=> L-Glutamate + NADH + H+ (R00707, EC 1.2.1.88). Catalysed by 1-pyrroline-5-carboxylate dehydrogenase: 101214440.
(S)-1-Pyrroline-5-carboxylate <=> L-Glutamate. (S)-1-Pyrroline-5-carboxylate + NADP+ + 2 H2O <=> L-Glutamate + NADPH + H+ (R00708, EC 1.2.1.88). Catalysed by 1-pyrroline-5-carboxylate dehydrogenase: 101214440.
L-Alanine <=> Pyruvate. L-Alanine + 2-Oxoglutarate <=> Pyruvate + L-Glutamate (R00258, EC 2.6.1.2). Catalysed by alanine transaminase: 101207254, 101212146; glutamate--glyoxylate aminotransferase: 101207914, 101213570, 101220645.
L-Alanine => Pyruvate. L-Alanine + Glyoxylate <=> Pyruvate + Glycine (R00369, EC 2.6.1.44). Catalysed by alanine-glyoxylate transaminase / (R)-3-amino-2-methylpropionate-pyruvate transaminase: 101203709, 101208662, 101210304, 116403551; alanine-glyoxylate transaminase / serine-glyoxylate transaminase / serine-pyruvate transaminase: 101207975, 101217893; glutamate--glyoxylate aminotransferase: 101207914, 101213570, 101220645.
2-Oxosuccinamate => Oxaloacetate. 2-Oxosuccinamate + H2O <=> Oxaloacetate + Ammonia (R00348, EC 3.5.1.3). Catalysed by omega-amidase: 101213917.
L-Aspartate <=> Oxaloacetate. L-Aspartate + 2-Oxoglutarate <=> Oxaloacetate + L-Glutamate (R00355, EC 2.6.1.1). Catalysed by aspartate aminotransferase, chloroplastic: 101213342; aspartate aminotransferase, cytoplasmic: 101213892; aspartate aminotransferase, mitochondrial: 101209562, 101217299.
L-Aspartate => Oxaloacetate. L-Aspartate + H2O + Oxygen <=> Oxaloacetate + Ammonia + Hydrogen peroxide (R00357, EC 1.4.3.16). Catalysed by L-aspartate oxidase: 101205815.
L-Asparagine => L-Aspartate. L-Asparagine + H2O <=> L-Aspartate + Ammonia (R00485, EC 3.5.1.1). Catalysed by L-asparaginase / beta-aspartyl-peptidase: 101208927, 101218064.
L-Aspartate <=> L-Asparagine. ATP + L-Aspartate + L-Glutamine + H2O <=> AMP + Diphosphate + L-Asparagine + L-Glutamate (R00578, EC 6.3.5.4). Catalysed by asparagine synthase (glutamine-hydrolysing): 101209128, 101210280, 101214250.
L-Aspartate => N6-(1,2-Dicarboxyethyl)-AMP. GTP + IMP + L-Aspartate <=> GDP + Orthophosphate + N6-(1,2-Dicarboxyethyl)-AMP (R01135, EC 6.3.4.4). Catalysed by adenylosuccinate synthase: 101202854.
N6-(1,2-Dicarboxyethyl)-AMP => Fumarate. N6-(1,2-Dicarboxyethyl)-AMP <=> Fumarate + AMP (R01083, EC 4.3.2.2). Catalysed by adenylosuccinate lyase: 101209967.
L-Aspartate => N-Carbamoyl-L-aspartate. Carbamoyl phosphate + L-Aspartate <=> Orthophosphate + N-Carbamoyl-L-aspartate (R01397, EC 2.1.3.2). Catalysed by aspartate carbamoyltransferase catalytic subunit: 101220705.
L-Aspartate => N-(L-Arginino)succinate. ATP + L-Citrulline + L-Aspartate <=> AMP + Diphosphate + N-(L-Arginino)succinate (R01954, EC 6.3.4.5). Catalysed by argininosuccinate synthase: 101212271, 101215247, 101215982.
N-(L-Arginino)succinate => Fumarate. N-(L-Arginino)succinate <=> Fumarate + L-Arginine (R01086, EC 4.3.2.1). Catalysed by argininosuccinate lyase: 101205167, 101213711.

Compounds on the reference map, across all species
Ammonia; Pyruvate; L-Glutamate; 2-Oxoglutarate; Oxaloacetate; L-Alanine; Succinate; L-Aspartate; L-Glutamine; Fumarate; L-Asparagine; Citrate; Carbamoyl phosphate; Succinate semialdehyde; 4-Aminobutanoate; D-Glucosamine 6-phosphate; D-Aspartate; N-Carbamoyl-L-aspartate; 2-Oxoglutaramate; N-Acetyl-L-aspartate; 2-Oxosuccinamate; 5-Phosphoribosylamine; N-(L-Arginino)succinate; N6-(1,2-Dicarboxyethyl)-AMP; (S)-1-Pyrroline-5-carboxylate; N-Acetylaspartylglutamate; beta-Citryl-L-glutamate; N-Acetylaspartylglutamylglutamate

Modules complete in this genome
GABA (gamma-Aminobutyrate) shunt (M00027)

Related pathways
Glycolysis / Gluconeogenesis; Citrate cycle (TCA cycle); Arginine biosynthesis; Purine metabolism; Pyrimidine metabolism; Glycine, serine and threonine metabolism; Monobactam biosynthesis; Lysine biosynthesis; Arginine and proline metabolism; Histidine metabolism; beta-Alanine metabolism; Cyanoamino acid metabolism; D-Amino acid metabolism; Glutathione metabolism; Amino sugar and nucleotide sugar metabolism; Pyruvate metabolism; Glyoxylate and dicarboxylate metabolism; Butanoate metabolism; C5-Branched dibasic acid metabolism; Nicotinate and nicotinamide metabolism; Pantothenate and CoA biosynthesis; Porphyrin metabolism; Nitrogen metabolism
